Chorismate biosynthesis in Cytobacillus dafuensis

Class: Metabolic intermediate biosynthesis. Proteins placed by automatic annotation (unreviewed entries).

Sub-pathway: chorismate from D-erythrose 4-phosphate and phosphoenolpyruvate
Step 2 of 7: 3-dehydroquinate synthase (EC 4.2.3.4). Genes: aroB (FSZ17_14940, A0A5B8Z5Q6)
  7-phospho-2-dehydro-3-deoxy-D-arabino-heptonate = 3-dehydroquinate + phosphate [RHEA:21968]
Step 3 of 7: 3-dehydroquinate dehydratase (EC 4.2.1.10). Genes: aroD (FSZ17_16765, A0A5B8Z6T5)
  3-dehydroquinate = 3-dehydroshikimate + H2O [RHEA:21096]
Step 4 of 7: shikimate dehydrogenase (NADP(+)) (EC 1.1.1.25). Genes: aroE (FSZ17_16455, A0A5B8Z8V4)
  shikimate + NADP(+) = 3-dehydroshikimate + NADPH + H(+) [RHEA:17737]
Step 5 of 7: shikimate kinase (EC 2.7.1.71). Genes: aroK (FSZ17_16760, A0A5B8ZAX0)
  shikimate + ATP = 3-phosphoshikimate + ADP + H(+) [RHEA:13121]
Step 6 of 7: 3-phosphoshikimate 1-carboxyvinyltransferase (EC 2.5.1.19). Genes: aroA (FSZ17_14920, A0A5B8Z654)
  3-phosphoshikimate + phosphoenolpyruvate = 5-O-(1-carboxyvinyl)-3-phosphoshikimate + phosphate [RHEA:21256]
Step 7 of 7: chorismate synthase (EC 4.2.3.5). Genes: aroC (FSZ17_14945, A0A5B8Z830)
  5-O-(1-carboxyvinyl)-3-phosphoshikimate = chorismate + phosphate [RHEA:21020]
